Bacterial secretion system - Arcobacter acticola
KEGG pathway paco03070
Organism: Arcobacter acticola (Prokaryotes > Bacteria > Campylobacterota > Arcobacter)
Projected from a reference pathway through KEGG orthologs, so not all of it need apply to this organism.
Class: Environmental Information Processing > Membrane transport

[Genes]
* AACT_0443: RND family efflux system, outer membrane channel protein, TolC family [K12340]
* AACT_0863: RND family efflux system, outer membrane channel protein, TolC family [K12340]
* AACT_1341: RND family efflux system, outer membrane channel protein, TolC family [K12340]
* AACT_2223: RND family efflux system, outer membrane channel protein, TolC family [K12340]
* AACT_2277: RND family efflux system, outer membrane channel protein, TolC family [K12340]
* AACT_2414: type II secretion/transformation system, D protein [K02453]
* AACT_2183: type II secretion/transformation system, F protein [K02455]
* AACT_2184: type II secretion/transformation system, E protein [K02454; EC 7.4.2.8]
* secD (AACT_0632): protein-export membrane protein SecD [K03072]
* secF (AACT_0633): protein-export membrane protein SecF [K03074]
* secE (AACT_2536): preprotein translocase SecYEG, SecE subunit [K03073]
* secG (AACT_2934): preprotein translocase SecYEG, SecG subunit [K03075]
* secY (AACT_1015): preprotein translocase SecYEG, SecY subunit [K03076]
* yajC (AACT_0631): preprotein translocase subunit YajC [K03210]
* oxaA (AACT_2145): membrane protein insertase, YidC/Oxa1 family [K03217]
* secA (AACT_1421): preprotein translocase, SecA subunit [K03070; EC 7.4.2.8]
* ftsY (AACT_1150): cell division protein FtsY [K03110]
* ffh (AACT_2464): signal recognition particle protein [K03106; EC 3.6.5.4]
* AACT_2228: twin arginine translocation system, TatA/E family protein [K03116]
* AACT_2733: twin arginine translocation system, TatA/E family protein [K03116]
* tatB (AACT_1489): twin arginine translocation system, TatB protein [K03117]
* tatC (AACT_1488): twin arginine translocation system, TatC protein [K03118]
